AGORA2 Clostridium lavalense NLAE zl G277: Ubiquinone and other terpenoid-quinone biosynthesis
Organism: Clostridium lavalense NLAE zl G277
15 reactions and 2 genes.

1. Chorismate pyruvate lyase (CHRPL), EC 4.1.3.40
   chorismate => 4-hydroxybenzoate + Pyruvate  (cytosol)

2. Hydroxybenzoate octaprenyltransferase (HBZOPT), EC 2.5.1.39
   4-hydroxybenzoate + all-trans-Octaprenyl diphosphate => 3-Octaprenyl-4-hydroxybenzoate + Diphosphate  (cytosol)

3. Octaprenyl-hydroxybenzoate decarboxylase (OPHBDC), EC 4.1.1.-
   3-Octaprenyl-4-hydroxybenzoate + proton => 2-Octaprenylphenol + Carbon dioxide  (cytosol)
   Genes: BMY83_RS13160

4. 2-Octaprenylphenol hydroxylase (anaerobic) (OPHHX3)
   2-Octaprenylphenol + 2 ATP + 3 Water + Nicotinamide adenine dinucleotide => 2-Octaprenyl-6-hydroxyphenol + 2 ADP + 3 proton + Nicotinamide adenine dinucleotide - reduced + 2 hydrogenphosphate  (cytosol)

5. 2-octaprenyl-6-hydroxyphenol methylase (OHPHM), EC 2.1.1.222, 2.1.1.64
   2-Octaprenyl-6-hydroxyphenol + S-Adenosyl-L-methionine => 2-Octaprenyl-6-methoxyphenol + S-Adenosyl-L-homocysteine + proton  (cytosol)

6. 2-octaprenyl-6-methoxyphenol hydroxylase (anaerobic) (OMPHHX3), EC 1.14.13.-
   2-Octaprenyl-6-methoxyphenol + 2 ATP + 3 Water + Nicotinamide adenine dinucleotide => 2-Octaprenyl-6-methoxy-1,4-benzoquinol + 2 ADP + 3 proton + Nicotinamide adenine dinucleotide - reduced + 2 hydrogenphosphate  (cytosol)

7. 2-Octaprenyl-6-methoxy-benzoquinol methylase (OMBZLM), EC 2.1.1.201
   2-Octaprenyl-6-methoxy-1,4-benzoquinol + S-Adenosyl-L-methionine => 2-Octaprenyl-3-methyl-6-methoxy- 1,4-benzoquinol + S-Adenosyl-L-homocysteine + proton  (cytosol)

8. 2-Octaprenyl-3-methyl-6-methoxy-1,4-benzoquinol hydroxylase (anaerobic) (OMMBLHX3), EC 1.14.13.-
   2-Octaprenyl-3-methyl-6-methoxy- 1,4-benzoquinol + 2 ATP + 3 Water + Nicotinamide adenine dinucleotide => 2-Octaprenyl-3-methyl-5-hydroxy-6-methoxy-1,4-benzoquinol + 2 ADP + 3 proton + Nicotinamide adenine dinucleotide - reduced + 2 hydrogenphosphate  (cytosol)

9. 3-Dimethylubiquinonol 3-methyltransferase (DMQMT), EC 2.1.1.64
   2-Octaprenyl-3-methyl-5-hydroxy-6-methoxy-1,4-benzoquinol + S-Adenosyl-L-methionine => S-Adenosyl-L-homocysteine + proton + Ubiquinol-8  (cytosol)

10. S-adenosylmethione:2-demthylmenaquinone methyltransferase (menaquinone 7), reversed (AMMQT7rev), EC 2.1.1.163
   S-Adenosyl-L-homocysteine + proton + Menaquinone 7 => 2-Demethylmenaquinone 7 + S-Adenosyl-L-methionine  (cytosol)

11. 1,4-dihydroxy-2-naphthoate polyprenyltransferase (DHNAOT7), EC 2.5.1.74
   2-Demethylmenaquinone 7 + Carbon dioxide + Nicotinamide adenine dinucleotide - reduced + Diphosphate => 1,4-Dihydroxy-2-naphthoate + all-trans-Heptaprenyl diphosphate + Nicotinamide adenine dinucleotide  (cytosol)

12. 1,4-dihydroxy-2-naphthoate octaprenyltransferase (DHNAOT4), EC 2.5.1.74
   1,4-Dihydroxy-2-naphthoate + proton + all-trans-Octaprenyl diphosphate => 2-Demethylmenaquinol 8 + Carbon dioxide + Diphosphate  (cytosol)

13. S-adenosylmethione:2-demthylmenaquinole methyltransferase (menaquinone 8) (AMMQLT8), EC 2.1.1.163
   2-Demethylmenaquinol 8 + S-Adenosyl-L-methionine => S-Adenosyl-L-homocysteine + proton + Menaquinol 8  (cytosol)

14. 2-heptaprenyl-1,4-naphthoquinone methyltransferase (EC 2.1.1.163) (PHYQS), EC 2.1.1.-
   S-Adenosyl-L-methionine + Demethylphylloquinone <=> S-Adenosyl-L-homocysteine + proton + phylloquinone  (cytosol)
   Genes: BMY83_RS12110

15. S-adenosylmethione:2-demthylmenaquinone methyltransferase (menaquinone 8) (AMMQT8)
   2-Demethylmenaquinone 8 + S-Adenosyl-L-methionine => S-Adenosyl-L-homocysteine + proton + Menaquinone 8  (cytosol)
   Genes: BMY83_RS12110